plant sterol biosynthesis II

Organism: Oryza nivara
Source: OnivaraCyc enzyme list, placed on PMN pathways by enzyme name (computationally predicted pathway/genome database)

Identifier: PWY-6663
Synonyms: cholesterol biosynthesis IV (plants)
Pathway class: Triterpenoid Biosynthesis; Sterol Biosynthesis
Sub-pathways: epoxysqualene biosynthesis
Linked pathways: (2E,6E)-farnesyl diphosphate -> trans, trans-farnesyl diphosphate biosynthesis
Evidence in the reference record: computational

Summary (from the reference record of this pathway):
General Background Sterols are isoprenoid-derived molecules that have essential functions in eukaryotes in general, and in higher plants in particular. In vertebrates cholesterol is by far the major sterol, whereas a mixture of various sterols is present in higher plants: sitosterol (usually predominant), stigmasterol, campesterol, isofucosterol, brassicasterol and cholesterol. Sterols are present in three forms: free sterols (the major form with a free 3β-hydroxyl), steryl esters and steryl glucosides. Free sterols are integral components of the membrane lipid bilayer and thus interact with some molecular species of phosphoglycero(sphingo) lipids. The extent of this interaction plays a functional role in the regulation of membrane fluidity and permeability. Sterols have also been shown to play important roles in embryonic development of vertebrates and the formation of membrane microdomains (rafts), which may constitute signaling centers for multiple pathways [PMID 11278759]. Finally, sterols are precursors of compounds with a high physiological activity such as brassinosteroids, an important class of plant hormones involved in growth and development [PMID 8602526], ecdysteroids in invertebrates [PMID 7791536] and plants, and antheridiol and oogoniols, sexual pheromones of aquatic fungi belonging to the saprolegniale class [PMID 1913877]. In plants: There is evidence that cholesterol is made in small amounts in Arabidopsis [PMID 12215500, 11319028] and pea [PMID 10198111] under normal conditions, though it may be present at higher levels in some members of the Solanaceae family [PMID 15377227, 12692338], such as potato [PMID 12692338]. In Arabidopsis this level rises when upstream enzymatic activities are disrupted [PMID 12215500, 11319028, 15078327, 12100483]. While our knowledge of the major sterol biosynthesis pathway in plants (see plant sterol biosynthesis I) has benefitted greatly from the study of Arabidopsis thaliana and the accumulated intermediates that form when key biosynthetic enzymes are inactivated through mutation, this research has not fully clarified the path of cholesterol biosynthesis in this species. Similar questions remain about the biosynthesis of cholesterol in other plant species. For example, alternative pathways that utilize lanosterol may exist [PMID 19139393]. However, the steps depicted in this pathway involve the same sequence of enzymatic modifications described in plant sterol biosynthesis I and may involve many of the same enzymes.

Steps:
[epoxysqualene biosynthesis]
1. 2 (2E,6E)-farnesyl diphosphate + NAD(P)H + H+ <=> squalene + 2 diphosphate + NAD(P)+ (EC 2.5.1.21; RXN-13162)
   enzyme: squalene synthase, encoded by ONIVA01G30210, ONIVA03G39410
2. squalene + dioxygen + a reduced [NADPH-hemoprotein reductase] => (3S)-2,3-epoxy-2,3-dihydrosqualene + H2O + an oxidized [NADPH-hemoprotein reductase] (EC 1.14.14.17; SQUALENE-MONOOXYGENASE-RXN)
   enzyme: squalene,NADPH:oxygen oxidoreductase (2,3-epoxidizing), encoded by ONIVA10G03170, ONIVA02G39140
3. (3S)-2,3-epoxy-2,3-dihydrosqualene => cycloartenol (EC 5.4.99.8; CYCLOARTENOL-SYNTHASE-RXN)
   enzyme: cycloartenol synthase, encoded by ONIVA02G03090, ONIVA02G03210, ONIVA08G02290
4. cycloartenol + 2 ferrocytochrome b5 + dioxygen + 2 H+ => 4α-hydroxymethyl,4β,14α-dimethyl-9β,19-cyclo-5α-cholest-24-en-3β-ol + 2 ferricytochrome b5 + H2O (EC 1.14.13; RXN-11946)
   no enzyme is linked to this step in the database
5. 4α-hydroxymethyl,4β,14α-dimethyl-9β,19-cyclo-5α-cholest-24-en-3β-ol + 2 ferrocytochrome b5 + dioxygen + 2 H+ => 4α-formyl,4β,14α-dimethyl-9β,19-cyclo-5α-cholest-24-en-3β-ol + 2 ferricytochrome b5 + 2 H2O (EC 1.14.13; RXN-11947)
   no enzyme is linked to this step in the database
6. 4α-formyl,4β,14α-dimethyl-9β,19-cyclo-5α-cholest-24-en-3β-ol + 2 ferrocytochrome b5 + dioxygen + H+ => 4α-carboxy,4β,14α-dimethyl-9β,19-cyclo-5α-cholest-24-en-3β-ol + 2 ferricytochrome b5 + H2O (EC 1.14.13; RXN-11948)
   no enzyme is linked to this step in the database
7. 4α-carboxy,4β,14α-dimethyl-9β,19-cyclo-5α-cholest-24-en-3β-ol + NAD+ => 4α,14α-dimethyl-9β,19-cyclo-5α-cholest-24-en-3-one + NADH + CO2 (EC 1.1.1; RXN-11949)
   no enzyme is linked to this step in the database
8. 2 H+ + 2 NADPH + 4α,14α-dimethyl-9β,19-cyclo-5α-cholest-24-en-3-one => 2 NADP+ + 2 4α,14α-dimethyl-9β,19-cyclo-5α-cholest-24-en-3β-ol (EC 1.1.1; RXN-11950)
   no enzyme is linked to this step in the database
9. 4α,14α-dimethyl-9β,19-cyclo-5α-cholest-24-en-3β-ol => 4α,14α-dimethyl-5α-cholesta-8,24-dien-3β-ol (EC 5.5.1; RXN-11876)
   no enzyme is linked to this step in the database
10. 4α,14α-dimethyl-5α-cholesta-8,24-dien-3β-ol + 3 dioxygen + 3 reduced [NADPH-hemoprotein reductase] => 4α-methyl-5α-cholesta-8,14,24-trien-3β-ol + formate + 4 H2O + 3 oxidized [NADPH-hemoprotein reductase] + H+ (EC 1.14.14.154; RXN-11881)
   no enzyme is linked to this step in the database
11. 4α-methyl-5α-cholesta-8,14,24-trien-3β-ol + NADPH + H+ => 4α-methyl-zymosterol + NADP+ (EC 1.3.1; RXN-11878)
   no enzyme is linked to this step in the database
12. 4α-methyl-zymosterol <=> 4α-methyl-5α-cholesta-7,24-dien-3β-ol (EC 5.3.3.5; RXN-11884)
   no enzyme is linked to this step in the database
13. 4α-methyl-5α-cholesta-7,24-dien-3β-ol + dioxygen + 2 ferrocytochrome b5 + 2 H+ => 4α-hydroxymethyl-5α-cholesta-7,24-dien-3β-ol + 2 ferricytochrome b5 + H2O (EC 1.14.13; RXN-11956)
   no enzyme is linked to this step in the database
14. 4α-hydroxymethyl-5α-cholesta-7,24-dien-3β-ol + dioxygen + 2 ferrocytochrome b5 + 2 H+ => 4α-formyl-5α-cholesta-7,24-dien-3β-ol + 2 ferricytochrome b5 + 2 H2O (EC 1.14.13; RXN-11957)
   no enzyme is linked to this step in the database
15. 4α-formyl-5α-cholesta-7,24-dien-3β-ol + dioxygen + 2 ferrocytochrome b5 + H+ => 4α-carboxy-5α-cholesta-7,24-dien-3β-ol + 2 ferricytochrome b5 + H2O (EC 1.14.13; RXN-11958)
   no enzyme is linked to this step in the database
16. 4α-carboxy-5α-cholesta-7,24-dien-3β-ol + NAD+ => 5α-cholesta-7,24-dien-3-one + NADH + CO2 (EC 1.1.1.eh; RXN-11959)
   no enzyme is linked to this step in the database
17. 2 H+ + 2 NADPH + 5α-cholesta-7,24-dien-3-one => 2 NADP+ + 2 5α-cholesta-7,24-dien-3β-ol (EC 1.1.1; RXN-11961)
   no enzyme is linked to this step in the database
18. 5α-cholesta-7,24-dien-3β-ol + 2 ferrocytochrome b5 + dioxygen + 2 H+ => 7-dehydrodesmosterol + 2 ferricytochrome b5 + 2 H2O (EC 1.14.19.20; RXN-11887)
   no enzyme is linked to this step in the database
19. 7-dehydrodesmosterol + NADPH + H+ => desmosterol + NADP+ (EC 1.3.1.21; RXN66-27)
   no enzyme is linked to this step in the database
20. desmosterol + NADPH + H+ => cholesterol + NADP+ (EC 1.3.1.72; RXN66-28)
   no enzyme is linked to this step in the database

Genes (7): ONIVA01G30210, ONIVA03G39410, ONIVA10G03170, ONIVA02G39140, ONIVA02G03090, ONIVA02G03210, ONIVA08G02290
